Lipid IV(A) biosynthesis in Polaribacter atrinae

Class: Glycolipid biosynthesis. Proteins placed by automatic annotation (unreviewed entries).

Sub-pathway: lipid IV(A) from (3R)-3-hydroxytetradecanoyl-[acyl-carrier-protein] and UDP-N-acetyl-alpha-D-glucosamine
Step 2 of 6: UDP-3-O-acyl-N-acetylglucosamine deacetylase (EC 3.5.1.108); 3-hydroxyacyl-[acyl-carrier-protein] dehydratase (EC 4.2.1.59). Genes: lpxC (LPB303_03260, A0A176TEA9)
  a UDP-3-O-[(3R)-3-hydroxyacyl]-N-acetyl-alpha-D-glucosamine + H2O = a UDP-3-O-[(3R)-3-hydroxyacyl]-alpha-D-glucosamine + acetate [RHEA:67816]
  a (3R)-hydroxyacyl-[ACP] = a (2E)-enoyl-[ACP] + H2O [RHEA:13097]
Step 6 of 6: tetraacyldisaccharide 4'-kinase (EC 2.7.1.130). Genes: lpxK (LPB303_04020, A0A176TDT9)
  a lipid A disaccharide + ATP = a lipid IVA + ADP + H(+) [RHEA:67840]
